Organism: Vibrio nigripulchritudo. Proteins placed by automatic annotation (unreviewed entries).

Member: preQ1 synthase (EC 1.7.1.13). Genes: queF (VIBNI_A2518, U4KGC5)
  7-aminomethyl-7-carbaguanine + 2 NADP(+) = 7-cyano-7-carbaguanine + 2 NADPH + 3 H(+) [RHEA:13409]
Member: tRNA-guanosine(34) preQ1 transglycosylase (EC 2.4.2.29). Genes: tgt (VIBNI_A0425, U4KCU9)
  7-aminomethyl-7-carbaguanine + guanosine(34) in tRNA = 7-aminomethyl-7-carbaguanosine(34) in tRNA + guanine [RHEA:24104]
Member: S-adenosylmethionine:tRNA ribosyltransferase-isomerase (EC 2.4.99.17). Genes: queA (VIBNI_A0424, U4K952)
  7-aminomethyl-7-carbaguanosine(34) in tRNA + S-adenosyl-L-methionine = epoxyqueuosine(34) in tRNA + adenine + L-methionine + 2 H(+) [RHEA:32155]
Member: epoxyqueuosine reductase (EC 1.17.99.6). Genes: queG (VIBNI_A3223, U4K1W5)
  epoxyqueuosine(34) in tRNA + AH2 = queuosine(34) in tRNA + A + H2O [RHEA:32159]

Pathway: tRNA-queuosine biosynthesis (trna modification) in Vibrio nigripulchritudo.
